Organism: Natronococcus amylolyticus DSM 10524. Proteins placed by automatic annotation (unreviewed entries).

Sub-pathway: chorismate from D-erythrose 4-phosphate and phosphoenolpyruvate
Step 3 of 7: 3-dehydroquinate dehydratase (EC 4.2.1.10). Genes: aroD (C491_03570, L9XFE2)
  3-dehydroquinate = 3-dehydroshikimate + H2O [RHEA:21096]
Step 4 of 7: shikimate dehydrogenase (NADP(+)) (EC 1.1.1.25). Genes: aroE (C491_03965, L9XG88)
  shikimate + NADP(+) = 3-dehydroshikimate + NADPH + H(+) [RHEA:17737]
Step 5 of 7: shikimate kinase (EC 2.7.1.71). Genes: aroK (C491_18709, L9WZ30)
  shikimate + ATP = 3-phosphoshikimate + ADP + H(+) [RHEA:13121]
Step 6 of 7: 3-phosphoshikimate 1-carboxyvinyltransferase (EC 2.5.1.19). Genes: aroA (C491_02615, L9XEI8)
  3-phosphoshikimate + phosphoenolpyruvate = 5-O-(1-carboxyvinyl)-3-phosphoshikimate + phosphate [RHEA:21256]
Step 7 of 7: chorismate synthase (EC 4.2.3.5). Genes: aroC (C491_02650, L9XEX1)
  5-O-(1-carboxyvinyl)-3-phosphoshikimate = chorismate + phosphate [RHEA:21020]

Pathway: chorismate biosynthesis (metabolic intermediate biosynthesis) in Natronococcus amylolyticus DSM 10524.
